Pathway: Fructose and mannose metabolism - Arcobacter iocasae
KEGG pathway aie00051
Organism: Arcobacter iocasae (Prokaryotes > Bacteria > Campylobacterota > Arcobacter)
The steps and any description are KEGG's general ones. This genome's genes are matched to them by orthology.
Only part of this genome's gene assignments is listed here.
Class: Metabolism > Carbohydrate metabolism

## Reactions
* GDP-mannose => GDP-4-dehydro-6-deoxy-D-mannose. GDP-mannose <=> GDP-4-dehydro-6-deoxy-D-mannose + H2O (R00888, EC 4.2.1.47). Catalysed by GDPmannose 4,6-dehydratase: LXN10_05595.
* D-Fructose 1,6-bisphosphate <=> D-Glyceraldehyde 3-phosphate. D-Fructose 1,6-bisphosphate <=> Glycerone phosphate + D-Glyceraldehyde 3-phosphate (R01068, EC 4.1.2.13). Catalysed by fructose-bisphosphate aldolase, class II: fbaA (LXN10_09640).
* D-Glyceraldehyde 3-phosphate <=> Glycerone phosphate (R01015, EC 5.3.1.1). Catalysed by triosephosphate isomerase (TIM): LXN10_08650.
* D-Fructose 1-phosphate <=> Glycerone phosphate + D-Glyceraldehyde (R02568, EC 4.1.2.13). Catalysed by fructose-bisphosphate aldolase, class II: fbaA.
* L-Rhamnonate => 2-Dehydro-3-deoxy-L-rhamnonate. L-Rhamnonate <=> 2-Dehydro-3-deoxy-L-rhamnonate + H2O (R03774, EC 4.2.1.90). Catalysed by L-rhamnonate dehydratase: rhmD (LXN10_06750).
* D-Allose 6-phosphate <=> D-Allulose 6-phosphate (R09030, EC 5.3.1.6). Catalysed by ribose 5-phosphate isomerase B: rpiB (LXN10_11105).
